Organism: Lachnellula subtilissima. Proteins placed by automatic annotation (unreviewed entries).

Sub-pathway: L-glutamate from L-proline
Step 2 of 2: L-glutamate gamma-semialdehyde dehydrogenase (EC 1.2.1.88). Genes: prnC (LSUB1_G001852, A0A8H8UBU0)
  L-glutamate 5-semialdehyde + NAD(+) + H2O = L-glutamate + NADH + 2 H(+) [RHEA:30235]

Pathway: L-proline degradation into L-glutamate (amino-acid degradation) in Lachnellula subtilissima.
